1,6-anhydro-N-acetylmuramate degradation in Salipiger pallidus

Class: Amino-sugar metabolism. Proteins placed by automatic annotation (unreviewed entries).

Member: anhydro-N-acetylmuramic acid kinase (EC 2.7.1.170). Genes: anmK (GCM10011415_25860, A0A8J2ZL35)
  1,6-anhydro-N-acetyl-beta-muramate + ATP + H2O = N-acetyl-D-muramate 6-phosphate + ADP + H(+) [RHEA:24952]
